One subsystem of EMBL GEMs Cellulomonas carbonis T26, a genome-scale metabolic model of Cellulomonas carbonis T26: 3 reactions and 1 gene.
The model file names no subsystems; reactions are grouped by the subsystem or pathway that their identifiers have in BiGG, VMH, KEGG or MetaCyc, so a group may be only a fragment of its pathway.

reaction | equation | compartment | EC | gene rule | PMID
Mannase | H2O + Mannotetraose -> D-Mannose + Mannotriose (beta-1,4) | cytosol | - | WP_052426089.1 | -
Mannase | H2O + Mannotriose (beta-1,4) -> D-Mannose + Mannobiose (beta-1,4) | cytosol | - | WP_052426089.1 | -
Mannase | H2O + Mannobiose (beta-1,4) -> 2 D-Mannose | cytosol | - | WP_052426089.1 | -

Subsystem: Mannan Metabolism